Organism: Lonicera japonica
Source: MapMan bin assignment (PLAZA 5.0)

Genes assigned to this bin (1):
- Lj6C725G8

MapMan bin: RNA processing > messenger ribonucleoparticle (mRNP) export > TREX/THO mRNP trafficking complex > regulatory mRNA export factor (ZC11A)
Identifier: 16.10.1.6
Parent bin: RNA processing > messenger ribonucleoparticle (mRNP) export > TREX/THO mRNP trafficking complex
